3-deoxy-D-manno-octulosonate biosynthesis in Pollutimonas harenae

Class: Carbohydrate biosynthesis. Proteins placed by automatic annotation (unreviewed entries).

Sub-pathway: 3-deoxy-D-manno-octulosonate from D-ribulose 5-phosphate
Step 2 of 3: 3-deoxy-8-phosphooctulonate synthase (EC 2.5.1.55). Genes: kdsA (H0A62_08125, A0A853GTT2)
  D-arabinose 5-phosphate + phosphoenolpyruvate + H2O = 3-deoxy-alpha-D-manno-2-octulosonate-8-phosphate + phosphate [RHEA:14053]
